# Base excision repair - Acinetobacter yuyunsongii
KEGG pathway ayu03410
Organism: Acinetobacter yuyunsongii (Prokaryotes > Bacteria > other Gammaproteobacteria > Acinetobacter)
Derived from the reference map by orthology, which does not show that the pathway is active here.
Only part of this genome's gene assignments is listed here.
Class: Genetic Information Processing > Replication and repair

Base excision repair (BER) is the predominant DNA damage repair pathway for the processing of small base lesions, derived from oxidation and alkylation damages. BER is normally defined as DNA repair initiated by lesion-specific DNA glycosylases and completed by either of the two sub-pathways: short-patch BER where only one nucleotide is replaced and long-patch BER where 2-13 nucleotides are replaced. Each sub-pathway of BER relies on the formation of protein complexes that assemble at the site of the DNA lesion and facilitate repair in a coordinated fashion. This process of complex formation appears to provide an increase in specificity and efficiency to the BER pathway, thereby facilitating the maintenance of genome integrity by preventing the accumulation of highly toxic repair intermediates.

Genes
* ligA (ABLB98_03250): DNA ligase (NAD+) [K01972; EC 6.5.1.2]
* polA (ABLB98_11455): DNA polymerase I [K02335; EC 2.7.7.7]
* ung (ABLB98_07670): uracil-DNA glycosylase [K03648; EC 3.2.2.27]
* mutM (ABLB98_10685): formamidopyrimidine-DNA glycosylase [K10563; EC 3.2.2.23, 4.2.99.18]
* nth (ABLB98_04340): endonuclease III [K10773; EC 3.2.2.-, 4.2.99.18]
